# Bacterial secretion system - Serratia ficaria
KEGG pathway sfj03070
Organism: Serratia ficaria (Prokaryotes > Bacteria > Enterobacteria > Serratia)
The steps and any description are KEGG's general ones. This genome's genes are matched to them by orthology.
Class: Environmental Information Processing > Membrane transport

## Genes
  tolC_2 (SAMEA4384070_4239): Outer membrane protein tolC precursor [K12340]
  outO (SAMEA4384070_2919): Pectic enzymes secretion protein outO [K02464; EC 3.4.23.43, 2.1.1.-]
  secD (SAMEA4384070_1092): preprotein translocase subunit SecD [K03072]
  secF (SAMEA4384070_1093): preprotein translocase subunit SecF [K03074]
  secE (SAMEA4384070_0255): Preprotein translocase subunit SecE [K03073]
  secG (SAMEA4384070_0506): Preprotein translocase band 1 subunit [K03075]
  secY (SAMEA4384070_4490): preprotein translocase subunit SecY [K03076]
  yajC (SAMEA4384070_1091): preprotein translocase subunit YajC [K03210]
  yidC (SAMEA4384070_4865): Oxa1Ec [K03217]
  secA (SAMEA4384070_0794): preprotein translocase subunit SecA [K03070; EC 7.4.2.8]
  secM (SAMEA4384070_0793): Secretion monitor precursor [K13301]
  ftsY (SAMEA4384070_0193): Cell division protein FtsY [K03110]
  secB (SAMEA4384070_4750): Protein-export protein SecB [K03071]
  ffh (SAMEA4384070_0893): p48 [K03106; EC 3.6.5.4]
  tatA_1 (SAMEA4384070_0225): Sec-independent protein translocase protein TatA [K03116]
  tatB (SAMEA4384070_0226): Sec-independent protein translocase protein TatB [K03117]
  tatC (SAMEA4384070_0227): Sec-independent protein translocase protein TatC [K03118]
  tatA_2 (SAMEA4384070_1243): Sec-independent protein translocase protein TatA [K03425]
  SAMEA4384070_0866: Uncharacterized protein conserved in bacteria [K11904]
  SAMEA4384070_1814: Uncharacterized protein conserved in bacteria [K11904]
  SAMEA4384070_3037: Uncharacterized protein conserved in bacteria [K11904]
  hcpA (SAMEA4384070_1812): Secreted protein hcp [K11903]
  hcp1_1 (SAMEA4384070_3024): Hemolysin-coregulated protein (uncharacterized) [K11903]
  hcp1_2 (SAMEA4384070_4188): Hemolysin-coregulated protein (uncharacterized) [K11903]
  SAMEA4384070_1823: Uncharacterized protein conserved in bacteria [K11906]
  SAMEA4384070_3016: Uncharacterized protein conserved in bacteria [K11906]
  SAMEA4384070_1819: Uncharacterized protein conserved in bacteria [K11891]
  SAMEA4384070_3019: Uncharacterized protein conserved in bacteria [K11891]
  SAMEA4384070_1810: Uncharacterized protein conserved in bacteria [K11892]
  motB_2 (SAMEA4384070_3018): Chemotaxis protein MotB [K11892]
  clpV1_1 (SAMEA4384070_1813): protein disaggregation chaperone [K11907]
  clpV1_2 (SAMEA4384070_3035): protein disaggregation chaperone [K11907]
